Glycerophospholipid metabolism in Flexivirga caeni

Class: Membrane lipid metabolism. Proteins placed by automatic annotation (unreviewed entries).

Member: glycerol-3-phosphate dehydrogenase [NAD(P)(+)] (EC 1.1.1.94); glycerol-3-phosphate dehydrogenase (NAD(+)) (EC 1.1.1.8). Genes: gpsA (EFY87_07475, A0A3M9MCG5)
  sn-glycerol 3-phosphate + NAD(+) = dihydroxyacetone phosphate + NADH + H(+) [RHEA:11092]
  sn-glycerol 3-phosphate + NADP(+) = dihydroxyacetone phosphate + NADPH + H(+) [RHEA:11096]
